A KEGG organism pathway
Organism: Altererythrobacter sp. B11 (Prokaryotes > Bacteria > Alphaproteobacteria > Altererythrobacter)
Genes are placed on KEGG's reference pathway by orthology. The organism may not use every step.

## Reactions
2-Fluorobenzoate => 2-Fluorocyclohexadiene-cis,cis-1,2-diol-1-carboxylate. 2-Fluorobenzoate + NADH + H+ + Oxygen <=> 2-Fluorocyclohexadiene-cis,cis-1,2-diol-1-carboxylate + NAD+ (R08100, EC 1.14.12.10). Catalysed by benzoate/toluate 1,2-dioxygenase subunit alpha: AEB_P2437; benzoate/toluate 1,2-dioxygenase subunit beta: AEB_P2436; benzoate/toluate 1,2-dioxygenase reductase component: AEB_P2435.
2-Fluorobenzoate => 6-Fluorocyclohexadiene-cis,cis-1,2-diol-1-carboxylate. 2-Fluorobenzoate + NADH + H+ + Oxygen <=> 6-Fluorocyclohexadiene-cis,cis-1,2-diol-1-carboxylate + NAD+ (R08101, EC 1.14.12.10). Catalysed by benzoate/toluate 1,2-dioxygenase subunit alpha: AEB_P2437; benzoate/toluate 1,2-dioxygenase subunit beta: AEB_P2436; benzoate/toluate 1,2-dioxygenase reductase component: AEB_P2435.
3-Fluorocatechol => 2-Fluoro-cis,cis-muconate. 3-Fluorocatechol + Oxygen <=> 2-Fluoro-cis,cis-muconate (R08114, EC 1.13.11.1). Catalysed by catechol 1,2-dioxygenase: AEB_P2438.
5-Fluoromuconolactone => 2-Maleylacetate. 5-Fluoromuconolactone + H2O <=> 2-Maleylacetate + Hydrofluoric acid (R08120, EC 3.1.1.45). Catalysed by carboxymethylenebutenolidase: AEB_P0584, AEB_P0236.
4-Fluorocatechol => 3-Fluoro-cis,cis-muconate. 4-Fluorocatechol + Oxygen <=> 3-Fluoro-cis,cis-muconate (R08115, EC 1.13.11.1). Catalysed by catechol 1,2-dioxygenase: AEB_P2438.
3-Fluoro-cis,cis-muconate <=> 4-Fluoromuconolactone (R08116, EC 5.5.1.1). Catalysed by muconate cycloisomerase: AEB_P2440.
4-Fluoromuconolactone => 2-Maleylacetate. 4-Fluoromuconolactone + H2O <=> 2-Maleylacetate + Hydrofluoric acid (R08121, EC 3.1.1.45). Catalysed by carboxymethylenebutenolidase: AEB_P0584, AEB_P0236.
3-Fluorobenzoate => 3-Fluorocyclohexadiene-cis,cis-1,2-diol-1-carboxylate. 3-Fluorobenzoate + NADH + Oxygen + H+ <=> 3-Fluorocyclohexadiene-cis,cis-1,2-diol-1-carboxylate + NAD+ (R08108, EC 1.14.12.10). Catalysed by benzoate/toluate 1,2-dioxygenase subunit alpha: AEB_P2437; benzoate/toluate 1,2-dioxygenase subunit beta: AEB_P2436; benzoate/toluate 1,2-dioxygenase reductase component: AEB_P2435.
3-Fluorocyclohexadiene-cis,cis-1,2-diol-1-carboxylate => 3-Fluorocatechol. 3-Fluorocyclohexadiene-cis,cis-1,2-diol-1-carboxylate + NAD+ <=> 3-Fluorocatechol + NADH + CO2 + H+ (R08111, EC 1.3.1.25). Catalysed by dihydroxycyclohexadiene carboxylate dehydrogenase: AEB_P2434.
3-Fluorobenzoate => 5-Fluorocyclohexadiene-cis,cis-1,2-diol-1-carboxylate. 3-Fluorobenzoate + NADH + H+ + Oxygen <=> 5-Fluorocyclohexadiene-cis,cis-1,2-diol-1-carboxylate + NAD+ (R08109, EC 1.14.12.10). Catalysed by benzoate/toluate 1,2-dioxygenase subunit alpha: AEB_P2437; benzoate/toluate 1,2-dioxygenase subunit beta: AEB_P2436; benzoate/toluate 1,2-dioxygenase reductase component: AEB_P2435.
5-Fluorocyclohexadiene-cis,cis-1,2-diol-1-carboxylate => 4-Fluorocatechol. 5-Fluorocyclohexadiene-cis,cis-1,2-diol-1-carboxylate + NAD+ <=> 4-Fluorocatechol + NADH + CO2 + H+ (R08112, EC 1.3.1.25). Catalysed by dihydroxycyclohexadiene carboxylate dehydrogenase: AEB_P2434.
4-Fluorobenzoate => 4-Fluorocyclohexadiene-cis,cis-1,2-diol-1-carboxylate. 4-Fluorobenzoate + NADH + H+ + Oxygen <=> 4-Fluorocyclohexadiene-cis,cis-1,2-diol-1-carboxylate + NAD+ (R08110, EC 1.14.12.10). Catalysed by benzoate/toluate 1,2-dioxygenase subunit alpha: AEB_P2437; benzoate/toluate 1,2-dioxygenase subunit beta: AEB_P2436; benzoate/toluate 1,2-dioxygenase reductase component: AEB_P2435.
4-Fluorocyclohexadiene-cis,cis-1,2-diol-1-carboxylate => 4-Fluorocatechol. 4-Fluorocyclohexadiene-cis,cis-1,2-diol-1-carboxylate + NAD+ <=> 4-Fluorocatechol + NADH + CO2 + H+ (R08113, EC 1.3.1.25). Catalysed by dihydroxycyclohexadiene carboxylate dehydrogenase: AEB_P2434.

Name of this pathway: Fluorobenzoate degradation - Altererythrobacter sp. B11
KEGG pathway alb00364
Class: Metabolism > Xenobiotics biodegradation and metabolism
